GMP biosynthesis in Mycobacterium szulgai

Class: Purine metabolism. Proteins placed by automatic annotation (unreviewed entries).

Sub-pathway: GMP from XMP (L-Gln route)
Step 1 of 1: GMP synthase (glutamine-hydrolyzing) (EC 6.3.5.2). Genes: guaA (AWC27_08655, A0A1X2DXC3)
  XMP + L-glutamine + ATP + H2O = GMP + L-glutamate + AMP + diphosphate + 2 H(+) [RHEA:11680]
